Organism: Ureibacillus manganicus DSM 26584. Proteins placed by automatic annotation (unreviewed entries).

Sub-pathway: L-serine from 3-phospho-D-glycerate
Step 1 of 3: phosphoglycerate dehydrogenase (EC 1.1.1.95); 2-oxoglutarate reductase (EC 1.1.1.399). Genes: CD29_03090 (A0A0A3IAW5)
  (2R)-3-phosphoglycerate + NAD(+) = 3-phosphooxypyruvate + NADH + H(+) [RHEA:12641]
  (R)-2-hydroxyglutarate + NAD(+) = 2-oxoglutarate + NADH + H(+) [RHEA:49612]
Step 2 of 3: phosphoserine transaminase (EC 2.6.1.52). Genes: serC (CD29_03115, A0A0A3IAW9)
  O-phospho-L-serine + 2-oxoglutarate = 3-phosphooxypyruvate + L-glutamate [RHEA:14329]
  4-(phosphooxy)-L-threonine + 2-oxoglutarate = (R)-3-hydroxy-2-oxo-4-phosphooxybutanoate + L-glutamate [RHEA:16573]

Pathway: L-serine biosynthesis (amino-acid biosynthesis) in Ureibacillus manganicus DSM 26584.
